D-alanine biosynthesis in Loigolactobacillus backii

Class: Amino-acid biosynthesis. Proteins placed by automatic annotation (unreviewed entries).

Sub-pathway: D-alanine from L-alanine
Step 1 of 1: alanine racemase (EC 5.1.1.1). Genes: AYR53_05735 (A0A192H0K4)
  L-alanine = D-alanine [RHEA:20249]
